Potri.006G058800 targets
Populus trichocarpa, PlantRegMap

Method: promoter motif matches that lie in conserved elements or pass the FunTFBS conservation filter

Targets with a functional binding site (FunTFBS) (10):
Potri.002G039100 Potri.007G079800 Potri.007G054900 Potri.009G085100 Potri.017G129400 Potri.010G217900 Potri.009G155900 Potri.009G034000 Potri.005G085200 Potri.008G119900

Targets with a motif in a conserved element (63):
Potri.015G051300 Potri.009G101400 Potri.006G229100 Potri.013G067800 Potri.004G087500 Potri.009G129200 Potri.013G045200 Potri.006G243800 Potri.014G150200 Potri.006G258400 Potri.013G118900 Potri.008G071300 Potri.007G014400 Potri.005G040700 Potri.001G436400 Potri.001G056500 Potri.010G179200 Potri.014G191300 Potri.016G038000 Potri.013G140100 Potri.008G140800 Potri.013G028900 Potri.018G027000 Potri.008G057800 Potri.005G176500
Potri.009G016400 Potri.006G259800 Potri.017G001000 Potri.011G074900 Potri.010G192800 Potri.007G110600 Potri.002G180800 Potri.004G091200 Potri.019G087700 Potri.005G057500 Potri.015G141100 Potri.002G262100 Potri.006G155700 Potri.009G080000 Potri.002G168600 Potri.014G031500 Potri.015G011600 Potri.003G123100 Potri.009G149000 Potri.006G213500 Potri.018G082900 Potri.013G117200 Potri.014G120800 Potri.014G133000 Potri.005G040800
Potri.013G028800 Potri.001G233600 Potri.002G094400 Potri.014G031200 Potri.015G097000 Potri.006G190700 Potri.001G062600 Potri.005G043300 Potri.015G127400 Potri.011G075000 Potri.014G170600 Potri.010G216700 Potri.006G258500
